Salivary secretion - Desmodus rotundus (common vampire bat)
KEGG pathway dro04970
Organism: Desmodus rotundus (common vampire bat) (Eukaryotes > Animals > Mammals > Chiroptera)
Genes are placed on KEGG's reference pathway by orthology. The organism may not use every step.
Class: Organismal Systems > Digestive system

Saliva has manifold functions in maintaining the integrity of the oral tissues, in protecting teeth from caries, in the tasting and ingestion of food, in speech and in the tolerance of tenures, for example. Salivary secretion occurs in response to stimulation by neurotransmitters released from autonomic nerve endings. There are two secretory pathways: protein exocytosis and fluid secretion. Sympathetic stimulation leads to the activation of adenylate cyclase and accumulation of intracellular cAMP. The elevation of cAMP causes the secretion of proteins such as amylase and mucin. In contrast, parasympathetic stimulation activates phospholipase C and causes the elevation of intracellular Ca2+, which leads to fluid secretion; that is, water and ion transport. Ca2+ also induces amylase secretion, but the amount is smaller than that induced by cAMP.

Interactions and regulation (reference wiring, genes placed by orthology):
- Key: -> activation, -| inhibition, => induced expression, =| repressed expression, --- binding, -+- dissociation, ..> indirect effect, -/- lost interaction, ... state change.
- L-Noradrenaline -> ADRB1/ADRB2/ADRB3; ADRA1A/ADRA1B/ADRA1D
- ADRB1/ADRB2/ADRB3 -> GNAS/112303827 [GNAS]
- GNAS/112303827 [GNAS] -> ADCY1 group (ADCY1, ADCY2, ADCY3, ADCY4, ADCY5, ADCY6, ADCY7, ADCY8, ADCY9)
- ADCY1 group -> 3',5'-Cyclic AMP
- 3',5'-Cyclic AMP -> PRKACA/PRKACB
- PRKACA/PRKACB ..> VAMP2
- ADRA1A/ADRA1B/ADRA1D -> 112300359 [GNAQ]
- 112300359 [GNAQ] -> PLCB4 group (PLCB4, PLCB1, PLCB2, PLCB3)
- PLCB4 group -> Diacylglycerol; D-myo-Inositol 1,4,5-trisphosphate
- Diacylglycerol -> PRKCA/PRKCB/PRKCG
- D-myo-Inositol 1,4,5-trisphosphate -> ITPR1/ITPR2/ITPR3
- Acetylcholine -> CHRM3
- CHRM3 -> 112300359 [GNAQ]
- Calcium cation -> CALM2 group (CALM2, CALML6, CALM1, CALML4, CALM3, CALML3, 112301078 [CALM], 112321120 [CALM])
- Calcium cation ..> KCNN4; KCNMA1; BEST2; AQP5
- CALM2 group -> NOS1
- NOS1 -> Nitric oxide
- Nitric oxide -> GUCY1A1/GUCY1A2/GUCY1B1
- GUCY1A1/GUCY1A2/GUCY1B1 -> 3',5'-Cyclic GMP
- 3',5'-Cyclic GMP -> PRKG1/PRKG2
- PRKG1/PRKG2 -> CD38/BST1
- CD38/BST1 -> Cyclic ADP-ribose
- Cyclic ADP-ribose -> RYR3
- AQP5 ... AQP5

Genes:
- 112313523: pancreatic alpha-amylase [K01176; EC 3.2.1.1]
- CD38 (112316692): ADP-ribosyl cyclase/cyclic ADP-ribose hydrolase 1 [K01242; EC 3.2.2.6, 2.4.99.20]
- FXYD2 (112314310): sodium/potassium-transporting ATPase subunit gamma isoform X1 [K01538]
- ATP1A1 (112313776): sodium/potassium-transporting ATPase subunit alpha-1 isoform X1 [K01539; EC 7.2.2.13]
- ATP1A4 (112315807): sodium/potassium-transporting ATPase subunit alpha-4 [K01539; EC 7.2.2.13]
- ATP1A2 (112317734): sodium/potassium-transporting ATPase subunit alpha-2 [K01539; EC 7.2.2.13]
- ATP1A3 (112320186): sodium/potassium-transporting ATPase subunit alpha-3 [K01539; EC 7.2.2.13]
- ATP1B1 (112298654): sodium/potassium-transporting ATPase subunit beta-1 [K01540]
- ATP1B3 (112301115): sodium/potassium-transporting ATPase subunit beta-3 [K01540]
- ATP1B2 (112308526): sodium/potassium-transporting ATPase subunit beta-2 [K01540]
- ATP1B4 (112310823): protein ATP1B4 isoform X1 [K01540]
- CALM2 (112297939): calmodulin-2 [K02183]
- CALML6 (112299615): calmodulin-like protein 6 [K02183]
- 112301078: calmodulin-beta-like [K02183]
- CALM1 (112311250): calmodulin-1 [K02183]
- CALML4 (112311702): LOW QUALITY PROTEIN: calmodulin-like protein 4 [K02183]
- CALM3 (112312926): calmodulin-3 [K02183]
- 112321120: calmodulin-like [K02183]
- CALML3 (112322988): calmodulin-like protein 3 [K02183]
- PRKCA (112316515): protein kinase C alpha type [K02677; EC 2.7.11.13]
- CHRM3 (112305954): muscarinic acetylcholine receptor M3 [K04131]
- ADRA1A (112305089): alpha-1A adrenergic receptor [K04135]
- ADRA1B (112319490): alpha-1B adrenergic receptor [K04136]
- ADRA1D (112304147): alpha-1D adrenergic receptor [K04137]
- ADRB1 (112300171): beta-1 adrenergic receptor [K04141]
- ADRB2 (112319603): beta-2 adrenergic receptor [K04142]
- ADRB3 (112306765): beta-3 adrenergic receptor [K04143]
- PRKACA (112301523): cAMP-dependent protein kinase catalytic subunit alpha [K04345; EC 2.7.11.11]
- PRKACB (112309395): cAMP-dependent protein kinase catalytic subunit beta [K04345; EC 2.7.11.11]
- GNAS (112303826): guanine nucleotide-binding protein G(s) subunit alpha isoforms XLas isoform X1 [K04632]
- 112303827: neuroendocrine secretory protein 55-like [K04632]
- 112300359: guanine nucleotide-binding protein G(q) subunit alpha [K04634]
- KCNMA1 (112305509): calcium-activated potassium channel subunit alpha-1 isoform X1 [K04936]
- KCNN4 (112312881): intermediate conductance calcium-activated potassium channel protein 4 [K04945]
- ITPR1 (112309625): inositol 1,4,5-trisphosphate receptor type 1 [K04958]
- ITPR2 (112318382): LOW QUALITY PROTEIN: inositol 1,4,5-trisphosphate receptor type 2 [K04959]
- ITPR3 (112302101): inositol 1,4,5-trisphosphate receptor type 3 [K04960]
- RYR3 (112311484): ryanodine receptor 3 isoform X1 [K04963]
- TRPV6 (112316161): transient receptor potential cation channel subfamily V member 6 [K04975]
- SLC9A1 (112299258): sodium/hydrogen exchanger 1 [K05742]
- ATP2B3 (112296275): plasma membrane calcium-transporting ATPase 3 isoform X1 [K05850; EC 7.2.2.10]
- ATP2B2 (112301133): plasma membrane calcium-transporting ATPase 2 isoform X1 [K05850; EC 7.2.2.10]
- ATP2B1 (112314689): plasma membrane calcium-transporting ATPase 1 isoform X1 [K05850; EC 7.2.2.10]
- ATP2B4 (112317852): plasma membrane calcium-transporting ATPase 4 isoform X1 [K05850; EC 7.2.2.10]
- PLCB4 (112304122): 1-phosphatidylinositol 4,5-bisphosphate phosphodiesterase beta-4 isoform X1 [K05858; EC 3.1.4.11]
- PLCB1 (112304255): 1-phosphatidylinositol 4,5-bisphosphate phosphodiesterase beta-1 isoform X1 [K05858; EC 3.1.4.11]
- PLCB2 (112311437): 1-phosphatidylinositol 4,5-bisphosphate phosphodiesterase beta-2 isoform X1 [K05858; EC 3.1.4.11]
- PLCB3 (112317151): 1-phosphatidylinositol 4,5-bisphosphate phosphodiesterase beta-3 [K05858; EC 3.1.4.11]
- PRKG1 (112307314): cGMP-dependent protein kinase 1 [K07376; EC 2.7.11.12]
- ADCY1 (112306844): adenylate cyclase type 1 [K08041; EC 4.6.1.1]
- ADCY2 (112321008): adenylate cyclase type 2 [K08042; EC 4.6.1.1]
- ADCY3 (112297750): adenylate cyclase type 3 [K08043; EC 4.6.1.1]
- ADCY4 (112300586): adenylate cyclase type 4 [K08044; EC 4.6.1.1]
- ADCY5 (112320488): adenylate cyclase type 5 [K08045; EC 4.6.1.1]
- ADCY6 (112318673): adenylate cyclase type 6 isoform X1 [K08046; EC 4.6.1.1]
- ADCY7 (112296774): adenylate cyclase type 7 [K08047; EC 4.6.1.1]
- ADCY8 (112315487): adenylate cyclase type 8 isoform X1 [K08048; EC 4.6.1.1]
- ADCY9 (112298360): adenylate cyclase type 9 [K08049; EC 4.6.1.1]
- AQP5 (112318466): aquaporin-5 isoform X1 [K09867]
- SLC12A2 (112314975): LOW QUALITY PROTEIN: solute carrier family 12 member 2 [K10951]
- GUCY1A1 (112312473): guanylate cyclase soluble subunit alpha-1 [K12318; EC 4.6.1.2]
- GUCY1A2 (112314356): guanylate cyclase soluble subunit alpha-2 [K12318; EC 4.6.1.2]
- GUCY1B1 (112312386): guanylate cyclase soluble subunit beta-1 isoform X1 [K12319; EC 4.6.1.2]
- LPO (112316555): LOW QUALITY PROTEIN: lactoperoxidase [K12550; EC 1.11.1.7]
- NOS1 (112310614): nitric oxide synthase, brain isoform X1 [K13240; EC 1.14.13.39]
- VAMP2 (112308568): vesicle-associated membrane protein 2 [K13504]
- SLC4A2 (112308281): anion exchange protein 2 isoform X1 [K13855]
- BEST2 (112301573): bestrophin-2 [K13879]
- 112319600: cystatin-C-like [K13899]
- MUC5B (112317437): mucin-5 [K13908]
- MUC5AC (112317438): mucin-5 [K13908]
- DMBT1 (112300433): deleted in malignant brain tumors 1 protein [K13912]
- 112318649: lysozyme C, milk isozyme-like [K13915; EC 3.2.1.17]
- LYZ (112319069): lysozyme C [K13915; EC 3.2.1.17]
- CAMP (112309821): cathelicidin antimicrobial peptide [K13916]
- BST1 (112316691): ADP-ribosyl cyclase/cyclic ADP-ribose hydrolase 2 [K18152; EC 3.2.2.6, 2.4.99.20]
- PRKG2 (112319697): cGMP-dependent protein kinase 2 isoform X1 [K19477; EC 2.7.11.12]
- PRKCB (112304830): protein kinase C beta type [K19662; EC 2.7.11.13]
- PRKCG (112321262): protein kinase C gamma type [K19663; EC 2.7.11.13]
